# Toluene degradation - Roseovarius pelagicus
KEGG pathway rpel00623
Organism: Roseovarius pelagicus (Prokaryotes > Bacteria > Alphaproteobacteria > Roseovarius)
Projected from a reference pathway through KEGG orthologs, so not all of it need apply to this organism.
Class: Metabolism > Xenobiotics biodegradation and metabolism

## Reactions
3-Methyl-cis,cis-hexadienedioate => 4-Methylmuconolactone. 4-Methylmuconolactone <=> 3-Methyl-cis,cis-hexadienedioate (R05300, EC 5.5.1.1). Catalysed by muconate cycloisomerase: N7U68_19190.
3-Methyl-cis,cis-hexadienedioate <=> 3-Methylmuconolactone (R09229, EC 5.5.1.1). Catalysed by muconate cycloisomerase: N7U68_19190.
